DTDP-L-rhamnose biosynthesis in Pseudomonas brassicacearum

Class: Carbohydrate biosynthesis. Proteins placed by automatic annotation (unreviewed entries).

Member: dTDP-4-dehydrorhamnose 3,5-epimerase (EC 5.1.3.13). Genes: BK659_14550 (A0A423H688), BK659_05055 (A0A423HCD8), BK660_22995 (A0A423HWG0)
  dTDP-4-dehydro-6-deoxy-alpha-D-glucose = dTDP-4-dehydro-beta-L-rhamnose [RHEA:16969]
Member: dTDP-4-dehydrorhamnose reductase (EC 1.1.1.133). Genes: BK659_14555 (A0A423H5X5), BK659_05060 (A0A423HCG3), BK659_01750 (A0A423HCR9), BK660_22990 (A0A423HWF5), BK660_10925 (A0A423I6U9), BK660_06610 (A0A423IC14)
  dTDP-beta-L-rhamnose + NADP(+) = dTDP-4-dehydro-beta-L-rhamnose + NADPH + H(+) [RHEA:21796]
